A KEGG organism pathway
Organism: Methylotuvimicrobium alcaliphilum (Prokaryotes > Bacteria > other Gammaproteobacteria > Methylotuvimicrobium)
Projected from a reference pathway through KEGG orthologs, so not all of it need apply to this organism.

Reaction sequence 1:
1. Nitrate <=> Nitrite. Nitrite + Acceptor + H2O <=> Nitrate + Reduced acceptor (R00798, EC 1.7.99.-). Catalysed by assimilatory nitrate reductase catalytic subunit: MEALZ_2287.
2. Nitrite => Ammonia. Ammonia + 3 NAD+ + 2 H2O <=> Nitrite + 3 NADH + 3 H+ (R00787, EC 1.7.1.15, 1.7.1.4). Catalysed by nitrite reductase (NADH) large subunit: nirB (MEALZ_1275); nitrite reductase (NADH) small subunit: nirD (MEALZ_1276); nitrite reductase [NAD(P)H] large subunit: MEALZ_2286. Alternatively: Ammonia + 3 NADP+ + 2 H2O <=> Nitrite + 3 NADPH + 3 H+ (R00789, EC 1.7.1.4). Catalysed by nitrite reductase [NAD(P)H] large subunit: MEALZ_2286.

Reaction sequence 2:
1. Ammonia => Hydroxylamine. Ammonia + Oxygen + Ubiquinol <=> Hydroxylamine + H2O + Ubiquinone (R00148, EC 1.14.99.39). Catalysed by methane/ammonia monooxygenase subunit B: pmoB (MEALZ_0516); methane/ammonia monooxygenase subunit C: pmoC (MEALZ_0514).
2. Hydroxylamine => Nitrite. Hydroxylamine + H2O + 4 Ferricytochrome c <=> Nitrite + 4 Ferrocytochrome c + 5 H+ (R10164, EC 1.7.2.6). Catalysed by hydroxylamine dehydrogenase: hao (MEALZ_1830).

Further reactions:
- Nitric oxide => Nitrous oxide. 2 Nitric oxide + 2 Ferrocytochrome c + 2 H+ <=> Nitrous oxide + 2 Ferricytochrome c + H2O (R00294, EC 1.7.2.5). Catalysed by nitric oxide reductase subunit C: MEALZ_1160; nitric oxide reductase subunit B: norB (MEALZ_1161).
- Ammonia => L-Glutamine. ATP + L-Glutamate + Ammonia <=> ADP + Orthophosphate + L-Glutamine (R00253, EC 6.3.1.2). Catalysed by glutamine synthetase: glnA (MEALZ_0860).
- L-Glutamate <=> Ammonia. L-Glutamate + NAD+ + H2O <=> 2-Oxoglutarate + Ammonia + NADH + H+ (R00243, EC 1.4.1.2). Catalysed by glutamate dehydrogenase: MEALZ_2210.
- L-Glutamate <=> Ammonia. L-Glutamate + NADP+ + H2O <=> 2-Oxoglutarate + Ammonia + NADPH + H+ (R00248, EC 1.4.1.13). Catalysed by glutamate synthase (NADPH) large chain: glt (MEALZ_2968).
- L-Glutamine => L-Glutamate. 2 L-Glutamate + NADP+ <=> L-Glutamine + 2-Oxoglutarate + NADPH + H+ (R00114, EC 1.4.1.13). Catalysed by glutamate synthase (NADPH) large chain: glt.
- CO2 => HCO3-. HCO3- + H+ <=> CO2 + H2O (R10092, EC 4.2.1.1). Catalysed by carbonic anhydrase: can (MEALZ_2420), MEALZ_0427, conserved protein of unknown function (MEALZ_0316), MEALZ_3592; carbonic anhydrase: MEALZ_3452.
- HCO3- + Cyanate => Carbamate. Cyanate + H+ + HCO3- <=> CO2 + Carbamate (R03546, EC 4.2.1.104). Catalysed by cyanate lyase: cynS (MEALZ_1278).
- Formamide => Ammonia + Formate. Formamide + H2O <=> Formate + Ammonia (R00524, EC 3.5.1.49). Catalysed by formamidase: fmdA (MEALZ_1748).

Other genes on the map:
- MEALZ_1274: Nitrite transporter [K02575]
- MEALZ_2282: Tat pathway signal sequence domain protein [K15576]
- MEALZ_2283: Binding-protein-dependent transport systems inner membrane component [K15577]
- MEALZ_2284: Nitrate ABC transporter, ATPase subunits C and D [K15578; EC 7.3.2.4]
- pmoA (MEALZ_0515): particulate methane monooxygenase, A subunit [K10944; EC 1.14.18.3]

The pathway described above: Nitrogen metabolism - Methylotuvimicrobium alcaliphilum
KEGG pathway mah00910
Class: Metabolism > Energy metabolism

The biological process of the nitrogen cycle is a complex interplay among different microorganisms catalyzing different reactions, where nitrogen is found in various oxidation states ranging from +5 in nitrate to -3 in ammonia. The core nitrogen cycle involves four reduction pathways and two oxidation pathways. Nitrogen fixation is the process of reducing atmospheric molecular nitrogen to ammonia, a biologically useful reduced form incorporated into amino acids and other vital compounds. The ability of fixing atmospheric nitrogen by the nitrogenase enzyme complex is present in restricted prokaryotes (diazotrophs). The other reduction pathways are assimilatory nitrate reduction and dissimilatory nitrate reduction both for conversion to ammonia, and denitrification. Denitrification is a respiration in which nitrate or nitrite is reduced as a terminal electron acceptor under low oxygen or anoxic conditions, producing gaseous nitrogen compounds (N2, NO and N2O) to the atmosphere. The two oxidation pathways are nitrification and anaerobic ammonium oxidation (anammox). Nitrification is the oxidation of ammonia (NH3) with oxygen into nitrite followed by the oxidation of nitrite into nitrate. The first step is performed by ammonia-oxidizing microorganisms (e.g., Nitrosomonas and Nitrosococcus) and the second step by nitrite-oxidizing microorganisms (e.g., Nitrobacter). Anammox is a biochemical process of oxidizing ammonium (NH4+) into dinitrogen gas (N2) using nitrite as an electron acceptor. It occurs in the anammoxosome, a membrane bound compartment inside the cytoplasm, of anammox bacteria (e.g., Planctomycetes).
